A KEGG organism pathway
Organism: Physeter macrocephalus (sperm whale) (Eukaryotes > Animals > Mammals > Artiodactyla)
The steps and any description are KEGG's general ones. This genome's genes are matched to them by orthology.

Reaction sequence 1:
1. Palmitoyl-CoA => trans-Hexadec-2-enoyl-CoA. Palmitoyl-CoA + FAD <=> trans-Hexadec-2-enoyl-CoA + FADH2 (R01279, EC 1.3.3.6, 1.3.8.7, 1.3.8.8, 1.3.8.9). Catalysed by acyl-CoA oxidase: ACOX3 (102982781), ACOX1 (102988733); acyl-CoA dehydrogenase: ACADM (102977436); long-chain-acyl-CoA dehydrogenase: ACADL (102976178); very long chain acyl-CoA dehydrogenase: ACADVL (102973774).
2. trans-Hexadec-2-enoyl-CoA <=> (S)-3-Hydroxyhexadecanoyl-CoA. (S)-3-Hydroxyhexadecanoyl-CoA <=> trans-Hexadec-2-enoyl-CoA + H2O (R04738, EC 4.2.1.17). Catalysed by enoyl-CoA hydratase: ECHS1 (102978046); enoyl-CoA hydratase / 3-hydroxyacyl-CoA dehydrogenase / 3,2-trans-enoyl-CoA isomerase: EHHADH (102985760); enoyl-CoA hydratase / long-chain 3-hydroxyacyl-CoA dehydrogenase: HADHA (102996843).
3. (S)-3-Hydroxyhexadecanoyl-CoA <=> 3-Oxopalmitoyl-CoA. (S)-3-Hydroxyhexadecanoyl-CoA + NAD+ <=> 3-Oxopalmitoyl-CoA + NADH + H+ (R04737, EC 1.1.1.211, 1.1.1.35). Catalysed by 3-hydroxyacyl-CoA dehydrogenase: HADH (102996325); enoyl-CoA hydratase / 3-hydroxyacyl-CoA dehydrogenase / 3,2-trans-enoyl-CoA isomerase: EHHADH; enoyl-CoA hydratase / long-chain 3-hydroxyacyl-CoA dehydrogenase: HADHA.
4. 3-Oxopalmitoyl-CoA <=> Tetradecanoyl-CoA + Acetyl-CoA. Tetradecanoyl-CoA + Acetyl-CoA <=> CoA + 3-Oxopalmitoyl-CoA (R03991, EC 2.3.1.16). Catalysed by acetyl-CoA acyltransferase 2: ACAA2 (102982675); acetyl-CoA acyltransferase: HADHB (102977338); acetyl-CoA acyltransferase 1: ACAA1 (102974484).
5. Tetradecanoyl-CoA => trans-Tetradec-2-enoyl-CoA. Tetradecanoyl-CoA + FAD <=> trans-Tetradec-2-enoyl-CoA + FADH2 (R03990, EC 1.3.3.6, 1.3.8.7, 1.3.8.8, 1.3.8.9). Catalysed by acyl-CoA oxidase: ACOX3, ACOX1; acyl-CoA dehydrogenase: ACADM; long-chain-acyl-CoA dehydrogenase: ACADL; very long chain acyl-CoA dehydrogenase: ACADVL.
6. trans-Tetradec-2-enoyl-CoA <=> (S)-3-Hydroxytetradecanoyl-CoA. (S)-3-Hydroxytetradecanoyl-CoA <=> trans-Tetradec-2-enoyl-CoA + H2O (R04740, EC 4.2.1.17). Catalysed by enoyl-CoA hydratase: ECHS1; enoyl-CoA hydratase / 3-hydroxyacyl-CoA dehydrogenase / 3,2-trans-enoyl-CoA isomerase: EHHADH; enoyl-CoA hydratase / long-chain 3-hydroxyacyl-CoA dehydrogenase: HADHA.
7. (S)-3-Hydroxytetradecanoyl-CoA <=> 3-Oxotetradecanoyl-CoA. (S)-3-Hydroxytetradecanoyl-CoA + NAD+ <=> 3-Oxotetradecanoyl-CoA + NADH (R04739, EC 1.1.1.211, 1.1.1.35). Catalysed by 3-hydroxyacyl-CoA dehydrogenase: HADH; enoyl-CoA hydratase / 3-hydroxyacyl-CoA dehydrogenase / 3,2-trans-enoyl-CoA isomerase: EHHADH; enoyl-CoA hydratase / long-chain 3-hydroxyacyl-CoA dehydrogenase: HADHA.
8. 3-Oxotetradecanoyl-CoA <=> Lauroyl-CoA + Acetyl-CoA. Lauroyl-CoA + Acetyl-CoA <=> CoA + 3-Oxotetradecanoyl-CoA (R03858, EC 2.3.1.16). Catalysed by acetyl-CoA acyltransferase 2: ACAA2; acetyl-CoA acyltransferase: HADHB; acetyl-CoA acyltransferase 1: ACAA1.
9. Lauroyl-CoA => 2-trans-Dodecenoyl-CoA. Lauroyl-CoA + FAD <=> 2-trans-Dodecenoyl-CoA + FADH2 (R03857, EC 1.3.3.6, 1.3.8.7, 1.3.8.8). Catalysed by acyl-CoA oxidase: ACOX3, ACOX1; acyl-CoA dehydrogenase: ACADM; long-chain-acyl-CoA dehydrogenase: ACADL.
10. 2-trans-Dodecenoyl-CoA <=> (S)-3-Hydroxydodecanoyl-CoA. (S)-3-Hydroxydodecanoyl-CoA <=> 2-trans-Dodecenoyl-CoA + H2O (R04170, EC 4.2.1.17). Catalysed by enoyl-CoA hydratase: ECHS1; enoyl-CoA hydratase / 3-hydroxyacyl-CoA dehydrogenase / 3,2-trans-enoyl-CoA isomerase: EHHADH; enoyl-CoA hydratase / long-chain 3-hydroxyacyl-CoA dehydrogenase: HADHA.
11. (S)-3-Hydroxydodecanoyl-CoA <=> 3-Oxododecanoyl-CoA. (S)-3-Hydroxydodecanoyl-CoA + NAD+ <=> 3-Oxododecanoyl-CoA + NADH + H+ (R04741, EC 1.1.1.211, 1.1.1.35). Catalysed by 3-hydroxyacyl-CoA dehydrogenase: HADH; enoyl-CoA hydratase / 3-hydroxyacyl-CoA dehydrogenase / 3,2-trans-enoyl-CoA isomerase: EHHADH; enoyl-CoA hydratase / long-chain 3-hydroxyacyl-CoA dehydrogenase: HADHA.
12. 3-Oxododecanoyl-CoA <=> Decanoyl-CoA + Acetyl-CoA. Decanoyl-CoA + Acetyl-CoA <=> CoA + 3-Oxododecanoyl-CoA (R04742, EC 2.3.1.16). Catalysed by acetyl-CoA acyltransferase 2: ACAA2; acetyl-CoA acyltransferase: HADHB; acetyl-CoA acyltransferase 1: ACAA1.
13. Decanoyl-CoA => trans-Dec-2-enoyl-CoA. Decanoyl-CoA + FAD <=> trans-Dec-2-enoyl-CoA + FADH2 (R04754, EC 1.3.3.6, 1.3.8.7, 1.3.8.8). Catalysed by acyl-CoA oxidase: ACOX3, ACOX1; acyl-CoA dehydrogenase: ACADM; long-chain-acyl-CoA dehydrogenase: ACADL.
14. trans-Dec-2-enoyl-CoA <=> (S)-Hydroxydecanoyl-CoA. (S)-Hydroxydecanoyl-CoA <=> trans-Dec-2-enoyl-CoA + H2O (R04744, EC 4.2.1.17). Catalysed by enoyl-CoA hydratase: ECHS1; enoyl-CoA hydratase / 3-hydroxyacyl-CoA dehydrogenase / 3,2-trans-enoyl-CoA isomerase: EHHADH; enoyl-CoA hydratase / long-chain 3-hydroxyacyl-CoA dehydrogenase: HADHA.
15. (S)-Hydroxydecanoyl-CoA <=> 3-Oxodecanoyl-CoA. (S)-Hydroxydecanoyl-CoA + NAD+ <=> 3-Oxodecanoyl-CoA + NADH + H+ (R04743, EC 1.1.1.211, 1.1.1.35). Catalysed by 3-hydroxyacyl-CoA dehydrogenase: HADH; enoyl-CoA hydratase / 3-hydroxyacyl-CoA dehydrogenase / 3,2-trans-enoyl-CoA isomerase: EHHADH; enoyl-CoA hydratase / long-chain 3-hydroxyacyl-CoA dehydrogenase: HADHA.
16. 3-Oxodecanoyl-CoA <=> Octanoyl-CoA + Acetyl-CoA. Octanoyl-CoA + Acetyl-CoA <=> CoA + 3-Oxodecanoyl-CoA (R03778, EC 2.3.1.16). Catalysed by acetyl-CoA acyltransferase 2: ACAA2; acetyl-CoA acyltransferase: HADHB; acetyl-CoA acyltransferase 1: ACAA1.
17. Octanoyl-CoA => trans-Oct-2-enoyl-CoA. Octanoyl-CoA + FAD <=> trans-Oct-2-enoyl-CoA + FADH2 (R03777, EC 1.3.3.6, 1.3.8.7, 1.3.8.8). Catalysed by acyl-CoA oxidase: ACOX3, ACOX1; acyl-CoA dehydrogenase: ACADM; long-chain-acyl-CoA dehydrogenase: ACADL.
18. trans-Oct-2-enoyl-CoA <=> (S)-3-Hydroxyoctanoyl-CoA. (S)-3-Hydroxyoctanoyl-CoA <=> trans-Oct-2-enoyl-CoA + H2O (R04746, EC 4.2.1.17). Catalysed by enoyl-CoA hydratase: ECHS1; enoyl-CoA hydratase / 3-hydroxyacyl-CoA dehydrogenase / 3,2-trans-enoyl-CoA isomerase: EHHADH; enoyl-CoA hydratase / long-chain 3-hydroxyacyl-CoA dehydrogenase: HADHA.
19. (S)-3-Hydroxyoctanoyl-CoA <=> 3-Oxooctanoyl-CoA. (S)-3-Hydroxyoctanoyl-CoA + NAD+ <=> 3-Oxooctanoyl-CoA + NADH + H+ (R04745, EC 1.1.1.211, 1.1.1.35). Catalysed by 3-hydroxyacyl-CoA dehydrogenase: HADH; enoyl-CoA hydratase / 3-hydroxyacyl-CoA dehydrogenase / 3,2-trans-enoyl-CoA isomerase: EHHADH; enoyl-CoA hydratase / long-chain 3-hydroxyacyl-CoA dehydrogenase: HADHA.
20. 3-Oxooctanoyl-CoA <=> Hexanoyl-CoA + Acetyl-CoA. Hexanoyl-CoA + Acetyl-CoA <=> CoA + 3-Oxooctanoyl-CoA (R04747, EC 2.3.1.16). Catalysed by acetyl-CoA acyltransferase 2: ACAA2; acetyl-CoA acyltransferase: HADHB; acetyl-CoA acyltransferase 1: ACAA1.
21. Hexanoyl-CoA => trans-Hex-2-enoyl-CoA. Hexanoyl-CoA + FAD <=> trans-Hex-2-enoyl-CoA + FADH2 (R04751, EC 1.3.3.6, 1.3.8.1, 1.3.8.5, 1.3.8.7, 1.3.8.8). Catalysed by acyl-CoA oxidase: ACOX3, ACOX1; butyryl-CoA dehydrogenase: 102993784; acyl-CoA dehydrogenase: ACADM; long-chain-acyl-CoA dehydrogenase: ACADL; short-chain 2-methylacyl-CoA dehydrogenase: ACADSB (102992141).
22. trans-Hex-2-enoyl-CoA <=> (S)-Hydroxyhexanoyl-CoA. (S)-Hydroxyhexanoyl-CoA <=> trans-Hex-2-enoyl-CoA + H2O (R04749, EC 4.2.1.17). Catalysed by enoyl-CoA hydratase: ECHS1; enoyl-CoA hydratase / 3-hydroxyacyl-CoA dehydrogenase / 3,2-trans-enoyl-CoA isomerase: EHHADH; enoyl-CoA hydratase / long-chain 3-hydroxyacyl-CoA dehydrogenase: HADHA.
23. (S)-Hydroxyhexanoyl-CoA <=> 3-Oxohexanoyl-CoA. (S)-Hydroxyhexanoyl-CoA + NAD+ <=> 3-Oxohexanoyl-CoA + NADH + H+ (R04748, EC 1.1.1.211, 1.1.1.35). Catalysed by 3-hydroxyacyl-CoA dehydrogenase: HADH; enoyl-CoA hydratase / 3-hydroxyacyl-CoA dehydrogenase / 3,2-trans-enoyl-CoA isomerase: EHHADH; enoyl-CoA hydratase / long-chain 3-hydroxyacyl-CoA dehydrogenase: HADHA.
24. 3-Oxohexanoyl-CoA <=> Butanoyl-CoA + Acetyl-CoA. Acetyl-CoA + Butanoyl-CoA <=> CoA + 3-Oxohexanoyl-CoA (R01177, EC 2.3.1.16, 2.3.1.9). Catalysed by acetyl-CoA C-acetyltransferase: ACAT1 (102977348), ACAT2 (102980545); acetyl-CoA acyltransferase 2: ACAA2; acetyl-CoA acyltransferase: HADHB; acetyl-CoA acyltransferase 1: ACAA1.
25. Butanoyl-CoA => Crotonoyl-CoA. Butanoyl-CoA + FAD <=> FADH2 + Crotonoyl-CoA (R01175, EC 1.3.3.6, 1.3.8.1, 1.3.8.7). Catalysed by acyl-CoA oxidase: ACOX3, ACOX1; butyryl-CoA dehydrogenase: 102993784; acyl-CoA dehydrogenase: ACADM; short-chain 2-methylacyl-CoA dehydrogenase: ACADSB.
26. Crotonoyl-CoA <=> (S)-3-Hydroxybutanoyl-CoA. (S)-3-Hydroxybutanoyl-CoA <=> Crotonoyl-CoA + H2O (R03026, EC 4.2.1.17). Catalysed by enoyl-CoA hydratase: ECHS1; enoyl-CoA hydratase / 3-hydroxyacyl-CoA dehydrogenase / 3,2-trans-enoyl-CoA isomerase: EHHADH; enoyl-CoA hydratase / long-chain 3-hydroxyacyl-CoA dehydrogenase: HADHA.
27. (S)-3-Hydroxybutanoyl-CoA <=> Acetoacetyl-CoA. (S)-3-Hydroxybutanoyl-CoA + NAD+ <=> Acetoacetyl-CoA + NADH + H+ (R01975, EC 1.1.1.35). Catalysed by 3-hydroxyacyl-CoA dehydrogenase: HADH; enoyl-CoA hydratase / 3-hydroxyacyl-CoA dehydrogenase / 3,2-trans-enoyl-CoA isomerase: EHHADH.
28. Acetoacetyl-CoA <=> Acetyl-CoA. 2 Acetyl-CoA <=> CoA + Acetoacetyl-CoA (R00238, EC 2.3.1.16, 2.3.1.9). Catalysed by acetyl-CoA C-acetyltransferase: ACAT1, ACAT2; acetyl-CoA acyltransferase 2: ACAA2; acetyl-CoA acyltransferase: HADHB; acetyl-CoA acyltransferase 1: ACAA1.

Further reactions:
- Hexadecanoic acid <=> Palmitoyl-CoA. ATP + Hexadecanoic acid + CoA <=> AMP + Palmitoyl-CoA + Diphosphate (R01280, EC 6.2.1.3). Catalysed by long-chain-fatty-acid---CoA ligase: ACSL6 (102973975), ACSL1 (102974939), ACSL3 (102975737), ACSL4 (102976299), ACSL5 (102978989); long-chain-fatty-acid---CoA ligase: ACSBG1 (102975412), ACSBG2 (102985055).
- L-Palmitoylcarnitine => Palmitoyl-CoA. Palmitoyl-CoA + L-Carnitine <=> CoA + L-Palmitoylcarnitine (R01923, EC 2.3.1.21). Catalysed by carnitine O-palmitoyltransferase 1, liver isoform: 102992378; carnitine O-palmitoyltransferase 2: CPT2 (102989455); carnitine O-palmitoyltransferase 1, muscle isoform: CPT1B (102980504); carnitine O-palmitoyltransferase 1, brain isoform: CPT1C (102988534).
- Glutaryl-CoA => Crotonoyl-CoA. Glutaryl-CoA + FAD <=> FADH2 + Crotonoyl-CoA + CO2 (R02487, EC 1.3.8.6). Catalysed by glutaryl-CoA dehydrogenase: GCDH (102996334).
- cis,cis-3,6-Dodecadienoyl-CoA <=> trans,cis-Lauro-2,6-dienoyl-CoA (R04756, EC 5.3.3.8). Catalysed by enoyl-CoA hydratase / 3-hydroxyacyl-CoA dehydrogenase / 3,2-trans-enoyl-CoA isomerase: EHHADH; Delta3-Delta2-enoyl-CoA isomerase: ECI1 (102982261); Delta3-Delta2-enoyl-CoA isomerase: ECI2 (102975872).
- Primary alcohol <=> Aldehyde. Primary alcohol + NAD+ <=> Aldehyde + NADH + H+ (R00623, EC 1.1.1.1). Catalysed by S-(hydroxymethyl)glutathione dehydrogenase / alcohol dehydrogenase: ADH5 (102977780); alcohol dehydrogenase 1/7: ADH7 (102986777), 102987348; alcohol dehydrogenase 4: 102992927.
- Aldehyde <=> Fatty acid. Aldehyde + NAD+ + H2O <=> Fatty acid + NADH + H+ (R00631, EC 1.2.1.3). Catalysed by aldehyde dehydrogenase (NAD+): ALDH2 (102976726), ALDH3A2 (102988318), ALDH1B1 (102989672); aldehyde dehydrogenase family 9 member A1: ALDH9A1 (102978670); aldehyde dehydrogenase family 7 member A1: ALDH7A1 (102990841).
- Fatty acid => omega-Hydroxy fatty acid. Fatty acid + Oxygen + [Reduced NADPH---hemoprotein reductase] <=> omega-Hydroxy fatty acid + [Oxidized NADPH---hemoprotein reductase] + H2O (R01348, EC 1.14.14.80). Catalysed by long-chain fatty acid omega-monooxygenase: CYP2U1 (102996045); long-chain fatty acid omega-monooxygenase: 102978094, 102982895.

Compounds on the reference map, across all species:
CoA; Acetyl-CoA; Aldehyde; Butanoyl-CoA; Palmitoyl-CoA; Fatty acid; Primary alcohol; Acyl-carrier protein; Hexadecanoic acid; Acetoacetyl-CoA; Reduced rubredoxin; Oxidized rubredoxin; Glutarate; Hexadecanal; Glutaryl-CoA; Long-chain fatty acid; 1-Hexadecanol; Crotonoyl-CoA; (S)-3-Hydroxybutanoyl-CoA; Alkane; Lauroyl-CoA; Octanoyl-CoA; Tetradecanoyl-CoA; L-Palmitoylcarnitine; 2-trans-Dodecenoyl-CoA; omega-Hydroxy fatty acid; (R)-3-Hydroxybutanoyl-CoA; alpha-Hydroxy fatty acid; (S)-3-Hydroxyhexadecanoyl-CoA; 3-Oxopalmitoyl-CoA; (S)-3-Hydroxytetradecanoyl-CoA; 3-Oxotetradecanoyl-CoA; (S)-3-Hydroxydodecanoyl-CoA; 3-Oxododecanoyl-CoA; (S)-Hydroxydecanoyl-CoA; 3-Oxodecanoyl-CoA; (S)-3-Hydroxyoctanoyl-CoA; 3-Oxooctanoyl-CoA; (S)-Hydroxyhexanoyl-CoA; 3-Oxohexanoyl-CoA; Hexanoyl-CoA; trans-Hex-2-enoyl-CoA; trans-Hexadec-2-enoyl-CoA; trans-Tetradec-2-enoyl-CoA; Decanoyl-CoA; trans-Dec-2-enoyl-CoA; trans-Oct-2-enoyl-CoA; trans,cis-Lauro-2,6-dienoyl-CoA; cis,cis-3,6-Dodecadienoyl-CoA; Long-chain acyl-[acyl-carrier protein]

This pathway is Fatty acid degradation - Physeter macrocephalus (sperm whale).
KEGG pathway pcad00071
Class: Metabolism > Lipid metabolism

Modules complete in this genome:
- beta-Oxidation, acyl-CoA synthesis (M00086)
- beta-Oxidation (M00087)

Related pathways:
- Citrate cycle (TCA cycle); Fatty acid biosynthesis; Fatty acid elongation; Glycerolipid metabolism; Glyoxylate and dicarboxylate metabolism; Butanoate metabolism
